# RNA processing > messenger ribonucleoparticle (mRNP) export > TREX/THO mRNP trafficking complex > regulatory mRNA export factor (ZC11A)

Organism: Amborella trichopoda
Source: MapMan bin assignment (PLAZA 5.0)

Genes assigned to this bin (3):
- ATR1156G019
- ATR0618G305
- ATR1156G042

Identifier: 16.10.1.6
Parent bin: RNA processing > messenger ribonucleoparticle (mRNP) export > TREX/THO mRNP trafficking complex
